Organism: Lactuca sativa
Source: MapMan bin assignment (PLAZA 5.0)

Genes assigned to this bin (4):
Lsat_1_v5_gn_3_59620, Lsat_1_v5_gn_4_18380, Lsat_1_v5_gn_4_84860, Lsat_1_v5_gn_8_39020

MapMan bin: Protein homeostasis > ubiquitin-proteasome system > membrane-associated protein degradation > ER-associated protein degradation (ERAD) > delivery to proteasome > ubiquitin shuttling factor (RAD23)
Identifier: 19.2.4.2.4.1
Parent bin: Protein homeostasis > ubiquitin-proteasome system > membrane-associated protein degradation > ER-associated protein degradation (ERAD) > delivery to proteasome
